AGORA2 Shuttleworthia satelles DSM 14600: Vitamin B12 metabolism
Organism: Shuttleworthia satelles DSM 14600
23 reactions and 12 genes.

reaction | equation | compartment | EC | gene rule | PMID
Cobinamide adenyltransferase | ATP + Cobinamide + proton ⇌ Adenosyl cobinamide + triphosphate(5-) | cytosol | 2.5.1.17 | GCWU000342_RS00265 | -
Adenosyl cobinamide kinase | Adenosyl cobinamide + ATP → Adenosyl cobinamide phosphate + ADP + proton | cytosol | 2.7.1.156 | GCWU000342_RS05345 | -
Adenosyl cobinamide phosphate guanyltransferase | Adenosyl cobinamide phosphate + GTP + proton → Adenosine-GDP-cobinamide + Diphosphate | cytosol | 2.7.1.156 | GCWU000342_RS05345 | -
Adenosylcobalamin 5-phosphate synthase | Adenosine-GDP-cobinamide + N1-(alpha-D-ribosyl)-5,6-dimethylbenzimidazole → Adenosylcobalamin + GMP + proton | cytosol | 3.1.3.73 | GCWU000342_RS05340 | -
Adenosyl cobinamide kinase (GTP) | Adenosyl cobinamide + GTP → Adenosyl cobinamide phosphate + GDP + proton | cytosol | 2.7.1.156 | GCWU000342_RS05345 | -
NADH cobIIalamin oxidoreductase | 2 Cob(I)alamin + proton + Nicotinamide adenine dinucleotide ⇌ 2 Cob(II)alamin + Nicotinamide adenine dinucleotide - reduced | cytosol | 1.16.1.4 | GCWU000342_RS02635 | -
precorrin-8X methylmutase | cobalt-precorrin 8 ⇌ Cobyrinate | cytosol | 5.4.1.2 | GCWU000342_RS05315 | -
Oxygen Independent coproporphyrinogen-III oxidase | 2 S-Adenosyl-L-methionine + Coproporphyrinogen III → 2 Carbon dioxide + 2 5-Deoxyadenosine + 2 L-methionine + Protoporphyrinogen IX | cytosol | 1.3.99.22 | - | -
cob(I)yrinic acid a,c-diamide adenosyltransferase | ATP + Cob(I)yrinate a,c diamide + proton → Adenosyl cobyrinate diamide + triphosphate(5-) | cytosol | 2.5.1.17 | GCWU000342_RS00265 | -
adenosylcobyric acid synthase (glutamine-hydrolysing) | Adenosyl cobyrinate diamide + 4 ATP + 4 L-glutamine + 4 Water → adenosyl-cobyric acid + 4 ADP + 4 L-glutamate + 4 proton + 4 hydrogenphosphate | cytosol | 6.3.5.10 | GCWU000342_RS05355 | -
adenosylcobinamide-phosphate synthase | adenosyl-cobyric acid + 1-Aminopropan-2-ol + ATP → Adenosyl cobinamide + ADP + proton + hydrogenphosphate | cytosol | 6.3.1.10 | GCWU000342_RS05325 | -
adenosylcobinamide-phosphate synthase | adenosyl-cobyric acid + D-1-Aminopropan-2-ol O-phosphate + ATP → Adenosyl cobinamide phosphate + ADP + proton + hydrogenphosphate | cytosol | 6.3.1.10 | GCWU000342_RS05325 | -
precorrin-3B C17-methyltransferase | S-Adenosyl-L-methionine + Precorrin 3B → S-Adenosyl-L-homocysteine + 3 proton + Precorrin 4 | cytosol | 2.1.1.131 | GCWU000342_RS05295 | -
precorrin-4 C11-methyltransferase | S-Adenosyl-L-methionine + Precorrin 4 → S-Adenosyl-L-homocysteine + proton + Precorrin 5 | cytosol | 2.1.1.133 | GCWU000342_RS05305 | -
precorrin-2 C20-methyltransferase | S-Adenosyl-L-methionine + dihydrosirohydrochlorin → S-Adenosyl-L-homocysteine + proton + Precorrin 3 A | cytosol | 2.1.1.130 | GCWU000342_RS01825 | -
precorrin-8X methylmutase | proton + Precorrin 8 → Hydrogenobyrinate | cytosol | 5.4.1.2 | GCWU000342_RS05315 | -
alpha-ribazole 5-phosphate phosphatase | N1-(5-Phospho-alpha-D-ribosyl)-5,6-dimethylbenzimidazole + Water → hydrogenphosphate + N1-(alpha-D-ribosyl)-5,6-dimethylbenzimidazole | cytosol | 3.1.3.- | - | -
sirohydrochlorin cobaltochelatase, irreversible | Co2+ + sirohydrochlorin → cobalt-precorrin 2 + proton | cytosol | 4.99.1.3 | GCWU000342_RS02775 | -
precorrin-2 C20-methyltransferase | S-Adenosyl-L-methionine + cobalt-precorrin 2 → S-Adenosyl-L-homocysteine + cobalt-precorrin 3 + proton | cytosol | 2.1.1.130 | GCWU000342_RS01825 | -
precorrin-3B C17-methyltransferase | S-Adenosyl-L-methionine + cobalt-precorrin 3 → S-Adenosyl-L-homocysteine + cobalt-precorrin 4 | cytosol | 2.1.1.131 | GCWU000342_RS05295 | -
precorrin-4 C11-methyltransferase | S-Adenosyl-L-methionine + cobalt-precorrin 4 → S-Adenosyl-L-homocysteine + cobalt-precorrin 5 + proton | cytosol | 2.1.1.133 | GCWU000342_RS05305 | -
sirohydrochlorin ferrochelatase | Fe2+ + sirohydrochlorin → 3 proton + Siroheme | cytosol | 2.1.1.107, 1.3.1.76, 4.99.1.4 | GCWU000342_RS02775 | -
threonine-phosphate decarboxylase | proton + L-Threonine O-3-phosphate → D-1-Aminopropan-2-ol O-phosphate + Carbon dioxide | cytosol | 4.1.1.81 | GCWU000342_RS09950 | -